Target: Spink5
Organism: Rattus norvegicus (translated from human by orthology)
Identifier: D3ZET2

Regulation collected from pathway and interaction resources:
- Foxp3 regulates transcription of Spink5 [HTRIdb; PMID 20554955]